Flavobacterium_frigidarium_S26_bc22_testmultiplegenomes (TheMEMOLab/SalmonMicrobialGenomeAtlas_SMGA): Peptide metabolism
Organism: Flavobacterium frigidarium
18 reactions and 4 genes.

- L-alanyl-L-aspartate + Water <=> L-alanine + L-aspartate in the cytosol. Hydrolysis of L-alanyl-L-aspartate, encoded by (Flavobacterium_frigidarium_S26_bc22__testmultiplegenomes.RAST.CDS.2242 or Flavobacterium_frigidarium_S26_bc22__testmultiplegenomes.RAST.CDS.2354) or Flavobacterium_frigidarium_S26_bc22__testmultiplegenomes.RAST.CDS.1432 or Flavobacterium_frigidarium_S26_bc22__testmultiplegenomes.RAST.CDS.30.
- L-alanyl-L-glutamine + Water <=> L-alanine + L-glutamine in the cytosol. Hydrolysis of L-alanyl-L-glutamine, encoded by (Flavobacterium_frigidarium_S26_bc22__testmultiplegenomes.RAST.CDS.2242 or Flavobacterium_frigidarium_S26_bc22__testmultiplegenomes.RAST.CDS.2354) or Flavobacterium_frigidarium_S26_bc22__testmultiplegenomes.RAST.CDS.1432 or Flavobacterium_frigidarium_S26_bc22__testmultiplegenomes.RAST.CDS.30.
- L-alanyl-L-glutamate + Water <=> L-alanine + L-glutamate in the cytosol. Hydrolysis of L-alanyl-L-glutamate, encoded by (Flavobacterium_frigidarium_S26_bc22__testmultiplegenomes.RAST.CDS.2354 or Flavobacterium_frigidarium_S26_bc22__testmultiplegenomes.RAST.CDS.2242) or Flavobacterium_frigidarium_S26_bc22__testmultiplegenomes.RAST.CDS.1432 or Flavobacterium_frigidarium_S26_bc22__testmultiplegenomes.RAST.CDS.30.
- L-alanylglycine + Water <=> L-alanine + Glycine in the cytosol. Hydrolysis of L-alanylglycine, encoded by (Flavobacterium_frigidarium_S26_bc22__testmultiplegenomes.RAST.CDS.2354 or Flavobacterium_frigidarium_S26_bc22__testmultiplegenomes.RAST.CDS.2242) or Flavobacterium_frigidarium_S26_bc22__testmultiplegenomes.RAST.CDS.1432 or Flavobacterium_frigidarium_S26_bc22__testmultiplegenomes.RAST.CDS.30.
- L-alanyl-L-histidine + Water <=> L-alanine + L-histidine in the cytosol. Hydrolysis of L-alanyl-L-histidine, encoded by (Flavobacterium_frigidarium_S26_bc22__testmultiplegenomes.RAST.CDS.2242 or Flavobacterium_frigidarium_S26_bc22__testmultiplegenomes.RAST.CDS.2354) or Flavobacterium_frigidarium_S26_bc22__testmultiplegenomes.RAST.CDS.1432 or Flavobacterium_frigidarium_S26_bc22__testmultiplegenomes.RAST.CDS.30.
- L-alanyl-L-leucine + Water <=> L-alanine + L-leucine in the cytosol. Hydrolysis of L-alanyl-L-leucine, encoded by (Flavobacterium_frigidarium_S26_bc22__testmultiplegenomes.RAST.CDS.2242 or Flavobacterium_frigidarium_S26_bc22__testmultiplegenomes.RAST.CDS.2354) or Flavobacterium_frigidarium_S26_bc22__testmultiplegenomes.RAST.CDS.1432 or Flavobacterium_frigidarium_S26_bc22__testmultiplegenomes.RAST.CDS.30.
- L-alanyl-L-threonine + Water <=> L-alanine + L-threonine in the cytosol. Hydrolysis of L-alanyl-L-threonine, encoded by (Flavobacterium_frigidarium_S26_bc22__testmultiplegenomes.RAST.CDS.2242 or Flavobacterium_frigidarium_S26_bc22__testmultiplegenomes.RAST.CDS.2354) or Flavobacterium_frigidarium_S26_bc22__testmultiplegenomes.RAST.CDS.1432 or Flavobacterium_frigidarium_S26_bc22__testmultiplegenomes.RAST.CDS.30.
- Water + L-methionyl-L-alanine <=> L-alanine + L-methionine in the cytosol. Hydrolysis of L-methionyl-L-alanine, encoded by (Flavobacterium_frigidarium_S26_bc22__testmultiplegenomes.RAST.CDS.2242 or Flavobacterium_frigidarium_S26_bc22__testmultiplegenomes.RAST.CDS.2354) or Flavobacterium_frigidarium_S26_bc22__testmultiplegenomes.RAST.CDS.1432 or Flavobacterium_frigidarium_S26_bc22__testmultiplegenomes.RAST.CDS.30.
- Glycyl-L-methionine + Water <=> Glycine + L-methionine in the cytosol. Hydrolysis of Glycyl-L-methionine, encoded by (Flavobacterium_frigidarium_S26_bc22__testmultiplegenomes.RAST.CDS.2242 or Flavobacterium_frigidarium_S26_bc22__testmultiplegenomes.RAST.CDS.2354) or Flavobacterium_frigidarium_S26_bc22__testmultiplegenomes.RAST.CDS.1432 or Flavobacterium_frigidarium_S26_bc22__testmultiplegenomes.RAST.CDS.30.
- Glycyl-L-asparagine + Water <=> L-asparagine + Glycine in the cytosol. Hydrolysis of Glycyl-L-asparagine, encoded by (Flavobacterium_frigidarium_S26_bc22__testmultiplegenomes.RAST.CDS.2242 or Flavobacterium_frigidarium_S26_bc22__testmultiplegenomes.RAST.CDS.2354) or Flavobacterium_frigidarium_S26_bc22__testmultiplegenomes.RAST.CDS.1432 or Flavobacterium_frigidarium_S26_bc22__testmultiplegenomes.RAST.CDS.30.
- Glycyl-L-aspartate + Water <=> L-aspartate + Glycine in the cytosol. Hydrolysis of Glycyl-L-aspartate, encoded by (Flavobacterium_frigidarium_S26_bc22__testmultiplegenomes.RAST.CDS.2242 or Flavobacterium_frigidarium_S26_bc22__testmultiplegenomes.RAST.CDS.2354) or Flavobacterium_frigidarium_S26_bc22__testmultiplegenomes.RAST.CDS.1432 or Flavobacterium_frigidarium_S26_bc22__testmultiplegenomes.RAST.CDS.30.
- Glycyl-L-glutamine + Water <=> L-glutamine + Glycine in the cytosol. Hydrolysis of Glycyl-L-glutamine, encoded by (Flavobacterium_frigidarium_S26_bc22__testmultiplegenomes.RAST.CDS.2242 or Flavobacterium_frigidarium_S26_bc22__testmultiplegenomes.RAST.CDS.2354) or Flavobacterium_frigidarium_S26_bc22__testmultiplegenomes.RAST.CDS.1432 or Flavobacterium_frigidarium_S26_bc22__testmultiplegenomes.RAST.CDS.30.
- Glycyl-L-glutamate + Water <=> L-glutamate + Glycine in the cytosol. Hydrolysis of Glycyl-L-glutamate, encoded by (Flavobacterium_frigidarium_S26_bc22__testmultiplegenomes.RAST.CDS.2354 or Flavobacterium_frigidarium_S26_bc22__testmultiplegenomes.RAST.CDS.2242) or Flavobacterium_frigidarium_S26_bc22__testmultiplegenomes.RAST.CDS.1432 or Flavobacterium_frigidarium_S26_bc22__testmultiplegenomes.RAST.CDS.30.
- Glycylleucine + Water <=> Glycine + L-leucine in the cytosol. Hydrolysis of Glycylleucine (EC 3.4.11.2), encoded by (Flavobacterium_frigidarium_S26_bc22__testmultiplegenomes.RAST.CDS.2354 or Flavobacterium_frigidarium_S26_bc22__testmultiplegenomes.RAST.CDS.2242) or Flavobacterium_frigidarium_S26_bc22__testmultiplegenomes.RAST.CDS.1432 or Flavobacterium_frigidarium_S26_bc22__testmultiplegenomes.RAST.CDS.30.
- Glycylphenylalanine + Water <=> Glycine + L-phenylalanine in the cytosol. Hydrolysis of Glycylphenylalanine (EC 3.4.11.2, 3.4.13), encoded by (Flavobacterium_frigidarium_S26_bc22__testmultiplegenomes.RAST.CDS.2242 or Flavobacterium_frigidarium_S26_bc22__testmultiplegenomes.RAST.CDS.2354) or Flavobacterium_frigidarium_S26_bc22__testmultiplegenomes.RAST.CDS.1432 or Flavobacterium_frigidarium_S26_bc22__testmultiplegenomes.RAST.CDS.30.
- Glycylproline + Water <=> Glycine + L-proline in the cytosol. Hydrolysis of Prolylglycine (EC 3.4.13.18), encoded by (Flavobacterium_frigidarium_S26_bc22__testmultiplegenomes.RAST.CDS.2354 or Flavobacterium_frigidarium_S26_bc22__testmultiplegenomes.RAST.CDS.2242) or Flavobacterium_frigidarium_S26_bc22__testmultiplegenomes.RAST.CDS.1432 or Flavobacterium_frigidarium_S26_bc22__testmultiplegenomes.RAST.CDS.30.
- Glycyl-L-tyrosine + Water <=> Glycine + L-tyrosine in the cytosol. Hydrolysis of Glycyl-L-tyrosine, encoded by (Flavobacterium_frigidarium_S26_bc22__testmultiplegenomes.RAST.CDS.2242 or Flavobacterium_frigidarium_S26_bc22__testmultiplegenomes.RAST.CDS.2354) or Flavobacterium_frigidarium_S26_bc22__testmultiplegenomes.RAST.CDS.1432 or Flavobacterium_frigidarium_S26_bc22__testmultiplegenomes.RAST.CDS.30.
- Gly-Cys + Water => L-cysteine + Glycine in the cytosol. Gly-Cys aminopeptidase, encoded by (Flavobacterium_frigidarium_S26_bc22__testmultiplegenomes.RAST.CDS.2242 or Flavobacterium_frigidarium_S26_bc22__testmultiplegenomes.RAST.CDS.2354) or Flavobacterium_frigidarium_S26_bc22__testmultiplegenomes.RAST.CDS.1432 or Flavobacterium_frigidarium_S26_bc22__testmultiplegenomes.RAST.CDS.30.